Organism: Oryza rufipogon
Source: OrufipogonCyc enzyme list, placed on PMN pathways by enzyme name (computationally predicted pathway/genome database)

Reactions in order:
1. 2'-deoxyadenosine + ATP => H+ + dAMP + ADP (EC 2.7.1.74, 2.7.1.76, 2.7.1.145)
   enzyme: 2'-deoxyadenosine kinase, encoded by ORUFI05G18690, ORUFI01G42300
2. ATP + dAMP => ADP + dADP (EC 2.7.4.13, 2.7.4.11)
   no enzyme is linked to this step in the database
3. ATP + dADP => ADP + dATP (EC 2.7.4.6)
   no enzyme is linked to this step in the database
4. 2'-deoxyguanosine + ATP => H+ + dGMP + ADP (EC 2.7.1.74, 2.7.1.113, 2.7.1.145)
   enzyme: 2'-deoxyguanosine kinase, encoded by ORUFI05G18690, ORUFI01G42300
5. ATP + dGMP <=> ADP + dGDP (EC 2.7.4.13, 2.7.4.12)
   no enzyme is linked to this step in the database
6. ATP + dGDP => ADP + dGTP (EC 2.7.4.6)
   no enzyme is linked to this step in the database

Genes (2): ORUFI05G18690, ORUFI01G42300

The pathway described above is: purine deoxyribonucleosides salvage

Identifier: PWY-7224
Pathway class: Metabolic Clusters; Purine Nucleotide Salvage
Evidence in the reference record: experimental

Summary (from the reference record of this pathway):
General Background Deoxyribonucleotides are synthesised de novo at the diphosphate level through reduction of the 2’-hydroxyl group of the corresponding ribonucleotides (see adenosine deoxyribonucleotides de novo biosynthesis II and guanosine deoxyribonucleotides de novo biosynthesis II). This reduction is mediated by the key enzyme ribonucleoside-diphosphate reductase. The de novo synthesis of ribonucleotides is very expensive, and organisms have adapted to salvage potential precursors from their environment. Since nucleotides can not be imported into the cell due to the negative charge of the phosphate groups, salvage is limited to free bases and nucleosides. Salvage is very important for many types of organisms and cells. It has been shown that in quiescent or terminally differentiated mammalian cells, resting in the G0 phase, ribonucleotide reductase is not produced due to a block during transcription and the cells rely on salvage for deoxyribonucleotides for DNA repair [PMID 3044582, 1696835]. Similarly, the salvage pathway is the sole provider of deoxyribonucleotides to be used in DNA repair or mitochondrial DNA replication in G1 cells. The deoxyribonucleosides enter through the cell membrane by facilitated diffusion via a low affinity, high capacity, non-concentrative nucleoside carrier protein with a wide specificity, possessed by almost all animal cells [PMID 3048401]. The next step in the salvage pathway is the phosphorylation of the nucleosides to monophosphates. Once phosphorylation occurs, the nucleotides are trapped intracellularly due to their negative charge. About This Pathway The salvage of purine deoxynucleosides to deoxynucleotides is common, but not universal. For example, the yeast Saccharomyces cerevisiae does not have the enzymes that phosphorylate purine deoxynucleosides to deoxynucleoside monophopsphates, and thus is not able to utilize this salvage pathway. Mammalian cells contain four principal nucleoside kinase salvage enzymes, namely deoxycytidine kinase (DCK, EC 2.7.1.74), thymidine kinases 1 and 2 (TK1 and TK2, EC 2.7.1.21), and deoxyguanosine kinase (DGUOK, EC 2.7.1.113). In addition, adenosine kinase (ADK, EC 2.7.1.20) should also be considered a deoxyribonucleoside salvage enzyme, because it is can phosphorylate 2'-deoxyadenosine, although with much lower efficiency that the other enzymes [PMID 7494863]. The phosphorylation of purine deoxyribonucleosides in mammalian cells is mediated predominantly by two of these enzymes, the cytosolic deoxycytidine kinase (DCK) and the mitochondrial deoxyguanosine kinase (DGUOK). The mitochondrial deoxyguanosine kinase is responsible for phosphorylation of purine deoxyribonucleosides in the mitochondrial matrix. It phosphorylate 2'-deoxyguanosine and 2'-deoxyinosine with high affinity (Km < 25 μM) and 2'-deoxyadenosine with lower affinity (Km > 60 μM) [PMID 6295492]. Despite of its name, deoxycytidine kinase catalyzes the phosphorylation of not only 2'-deoxycytidine but also 2'-deoxyadenosine and 2'-deoxyguanosine [PMID 3030413, 7494863]. The enzyme can utilize either ATP or UTP as phosphoryl donors, and based on comparison of in vitro kinetic data of cytarabine phosphorylation by both compounds it has been suggested that UTP is the in vivo relevant donor [PMID 2021937, 1406603]. While there do not appear to exist dedicated enzymes that catalyze the phosphorylation of deoxyribonucleoside 5'-monophosphates to the diphosphate form, the enzymes that catalyze the phosphorylation of ribonucleoside monophosphates, namely adenylate kinase (EC 2.7.4.3) and guanylate kinase (EC 2.7.4.8), appear to also catalyze the reaction with the deoxynucleotides in all species studied so far [PMID 11008000]. Once the diphosphate forms are generated, they are phosphorylated to the triphosphate forms by the broad-substrate range nucleoside-diphosphate kinase (EC 2.7.4.6) [PMID 1659321, 12009894].
